Organism: Paracoccus liaowanqingii. Proteins placed by automatic annotation (unreviewed entries).

Sub-pathway: (R)-lactate from methylglyoxal
Step 2 of 2: hydroxyacylglutathione hydrolase (EC 3.1.2.6). Genes: gloB (E4L95_14155, A0A4Z1CFX0)
  an S-(2-hydroxyacyl)glutathione + H2O = a 2-hydroxy carboxylate + glutathione + H(+) [RHEA:21864]

Pathway: methylglyoxal degradation (secondary metabolite metabolism) in Paracoccus liaowanqingii.
